Organism: Homo sapiens
Evidence: text mining, prediction, high-throughput screens or automatic expansion of pathway diagrams; not curated as such by hand

Text-mined or predicted regulation:
- CEBPE (CCAAT/enhancer-binding protein epsilon) induces transcription of [this gene product] [ExTRI, GEREDB; PMID 17379067]
- ZNF263 (Zinc finger protein 263) regulates transcription of [this gene product] [PAZAR, DoRothEA confidence D; PMID 19887448]
- Transcription factors without a cited paper, each regulates transcription of [this gene product]: ARID3A, CEBPD [ARACNe-GTEx, ReMap, DoRothEA confidence C]; CCNT2, EP300, GTF2F1, HMGN3, SMARCA4, SMARCB1, TAF1 [ENCODE-proximal]; CEBPA, CTCF, E2F4, EGR1, ESR1, FOS, FOXA1, GATA2, GATA3, HNF4A, MITF, RUNX1, STAT1, TAL1, TFAP2C [PAZAR, DoRothEA confidence D]; CREB1, CREB3, CUX1, E2F5, ETV4, FOSL1, IRF2, KLF1, KLF5, MAZ, MEF2C, MYB, MYC, NFE2L2, NR2F2, RBPJ, RELA, SMAD4, SOX13, STAT3, TBP, TFDP1, TGIF2, ZBED1, ZBTB33, ZHX1, ZKSCAN1, ZNF175, ZNF24, ZNF318, ZNF384, ZNF589, ZNF83 [ReMap, DoRothEA confidence D]; ETS1 [PAZAR, ReMap, DoRothEA confidence B]; NR3C1 [ENCODE-proximal, ReMap, DoRothEA confidence D]; RFX5 [HOCOMOCO, ReMap, DoRothEA confidence C]; TP63 [RegNetwork, TRED, DoRothEA confidence D]; ZEB1 [JASPAR, ReMap, DoRothEA confidence C]

Target: DDIT4
Identifier: Q9NX09
Protein name: DNA damage-inducible transcript 4 protein